Organism: Durio zibethinus
Source: MapMan bin assignment (PLAZA 5.0)

NdhA-specific mRNA splicing factor (1):
Duzib160G0228

Factor (1):
Duzib235G0816

Factor (2):
Duzib133G0400, Duzib211G0615

Cpn60 chaperonin heterodimer (7):
Duzib132G0202, Duzib114G0138, Duzib268G1253, Duzib160G0145, Duzib114G0988, Duzib168G1201, Duzib150G0548

Factor (2):
Duzib084G0661, Duzib205G1997

Factor (2):
Duzib168G1701, Duzib187G0567

Factor (1):
Duzib128G0833

Factor (1):
Duzib268G1070

Factor (3):
Duzib168G1484, Duzib168G2107, Duzib170G0076

MapMan bin: Photosynthesis > photophosphorylation > chlororespiration > NADH dehydrogenase-like (NDH) complex > assembly and maintenance
Identifier: 1.1.8.1.6
Parent bin: Photosynthesis > photophosphorylation > chlororespiration > NADH dehydrogenase-like (NDH) complex
Child terms with annotated genes: Photosynthesis > photophosphorylation > chlororespiration > NADH dehydrogenase-like (NDH) complex > assembly and maintenance > ndhA-specific mRNA splicing factor (1); Photosynthesis > photophosphorylation > chlororespiration > NADH dehydrogenase-like (NDH) complex > assembly and maintenance > assembly factor (CRR9) (1); Photosynthesis > photophosphorylation > chlororespiration > NADH dehydrogenase-like (NDH) complex > assembly and maintenance > assembly factor (PQL3) (2); Photosynthesis > photophosphorylation > chlororespiration > NADH dehydrogenase-like (NDH) complex > assembly and maintenance > Cpn60 chaperonin heterodimer (7); Photosynthesis > photophosphorylation > chlororespiration > NADH dehydrogenase-like (NDH) complex > assembly and maintenance > assembly factor (CRR1) (2); Photosynthesis > photophosphorylation > chlororespiration > NADH dehydrogenase-like (NDH) complex > assembly and maintenance > assembly factor (CRR6) (2); Photosynthesis > photophosphorylation > chlororespiration > NADH dehydrogenase-like (NDH) complex > assembly and maintenance > assembly factor (NDF5) (1); Photosynthesis > photophosphorylation > chlororespiration > NADH dehydrogenase-like (NDH) complex > assembly and maintenance > assembly factor (CRR41) (1); Photosynthesis > photophosphorylation > chlororespiration > NADH dehydrogenase-like (NDH) complex > assembly and maintenance > assembly factor (CRR42) (3)
